# Phenylalanine, tyrosine and tryptophan biosynthesis - Andrographis paniculata
KEGG pathway apan00400
Organism: Andrographis paniculata (Eukaryotes > Plants > Eudicots > Acanthus family)
Derived from the reference map by orthology, which does not show that the pathway is active here.
Class: Metabolism > Amino acid metabolism

Shikimate pathway, phosphoenolpyruvate + erythrose-4P => chorismate (module M00022, complete in this genome)
1) Phosphoenolpyruvate + D-Erythrose 4-phosphate => 2-Dehydro-3-deoxy-D-arabino-heptonate 7-phosphate. Phosphoenolpyruvate + D-Erythrose 4-phosphate + H2O <=> 2-Dehydro-3-deoxy-D-arabino-heptonate 7-phosphate + Orthophosphate (R01826, EC 2.5.1.54). Catalysed by 3-deoxy-7-phosphoheptulonate synthase: 127246293, 127260287, 127261025.
2) 2-Dehydro-3-deoxy-D-arabino-heptonate 7-phosphate => 3-Dehydroquinate. 2-Dehydro-3-deoxy-D-arabino-heptonate 7-phosphate <=> 3-Dehydroquinate + Orthophosphate (R03083, EC 4.2.3.4). Catalysed by 3-dehydroquinate synthase: 127257981.
3) 3-Dehydroquinate <=> 3-Dehydroshikimate. 3-Dehydroquinate <=> 3-Dehydroshikimate + H2O (R03084, EC 4.2.1.10). Catalysed by 3-dehydroquinate dehydratase / shikimate dehydrogenase: 127250655, 127258924.
4) 3-Dehydroshikimate <=> Shikimate. Shikimate + NADP+ <=> 3-Dehydroshikimate + NADPH + H+ (R02413, EC 1.1.1.25). Catalysed by 3-dehydroquinate dehydratase / shikimate dehydrogenase: 127250655, 127258924.
5) Shikimate => Shikimate 3-phosphate. ATP + Shikimate <=> ADP + Shikimate 3-phosphate (R02412, EC 2.7.1.71). Catalysed by shikimate kinase: 127248600, 127258615.
6) Shikimate 3-phosphate <=> 5-O-(1-Carboxyvinyl)-3-phosphoshikimate. Phosphoenolpyruvate + Shikimate 3-phosphate <=> Orthophosphate + 5-O-(1-Carboxyvinyl)-3-phosphoshikimate (R03460, EC 2.5.1.19). Catalysed by 3-phosphoshikimate 1-carboxyvinyltransferase: 127263034.
7) 5-O-(1-Carboxyvinyl)-3-phosphoshikimate => Chorismate. 5-O-(1-Carboxyvinyl)-3-phosphoshikimate <=> Chorismate + Orthophosphate (R01714, EC 4.2.3.5). Catalysed by chorismate synthase: 127244834, 127244835.

Tryptophan biosynthesis, chorismate => tryptophan (module M00023, complete in this genome)
1) Chorismate => Anthranilate. Chorismate + Ammonia <=> Anthranilate + Pyruvate + H2O (R00985, EC 4.1.3.27). Catalysed by anthranilate synthase component I: 127244247, 127244754, 127245783; anthranilate synthase component II: 127260929, 127264223. Alternatively: Chorismate + L-Glutamine <=> Anthranilate + Pyruvate + L-Glutamate (R00986, EC 4.1.3.27). Catalysed by anthranilate synthase component I: 127244247, 127244754, 127245783; anthranilate synthase component II: 127260929, 127264223.
2) Anthranilate <=> N-(5-Phospho-D-ribosyl)anthranilate. N-(5-Phospho-D-ribosyl)anthranilate + Diphosphate <=> Anthranilate + 5-Phospho-alpha-D-ribose 1-diphosphate (R01073, EC 2.4.2.18). Catalysed by anthranilate phosphoribosyltransferase: 127246033, 127256954.
3) N-(5-Phospho-D-ribosyl)anthranilate <=> 1-(2-Carboxyphenylamino)-1-deoxy-D-ribulose 5-phosphate (R03509, EC 5.3.1.24). Catalysed by phosphoribosylanthranilate isomerase: 127259657.
4) 1-(2-Carboxyphenylamino)-1-deoxy-D-ribulose 5-phosphate <=> Indoleglycerol phosphate. 1-(2-Carboxyphenylamino)-1-deoxy-D-ribulose 5-phosphate <=> Indoleglycerol phosphate + CO2 + H2O (R03508, EC 4.1.1.48). Catalysed by indole-3-glycerol phosphate synthase: 127241810.
5) Indoleglycerol phosphate <=> L-Tryptophan. L-Serine + Indoleglycerol phosphate <=> L-Tryptophan + D-Glyceraldehyde 3-phosphate + H2O (R02722, EC 4.2.1.20). Catalysed by tryptophan synthase alpha chain: 127259864; tryptophan synthase beta chain: 127249773, 127253403; tryptophan synthase beta chain: 127243153.

Phenylalanine biosynthesis, chorismate => arogenate => phenylalanine (module M00910, complete in this genome)
1) Chorismate <=> Prephenate (R01715, EC 5.4.99.5). Catalysed by chorismate mutase: 127242010, 127242954, 127265570.
2) Prephenate => L-Arogenate. Oxaloacetate + L-Arogenate <=> L-Aspartate + Prephenate (R01731, EC 2.6.1.78). Catalysed by bifunctional aspartate aminotransferase and glutamate/aspartate-prephenate aminotransferase: 127258587. Alternatively: L-Arogenate + 2-Oxoglutarate <=> Prephenate + L-Glutamate (R07276, EC 2.6.1.79). Catalysed by bifunctional aspartate aminotransferase and glutamate/aspartate-prephenate aminotransferase: 127258587.
3) L-Arogenate => L-Phenylalanine. L-Arogenate <=> L-Phenylalanine + H2O + CO2 (R00691, EC 4.2.1.51, 4.2.1.91). Catalysed by arogenate/prephenate dehydratase: 127239410, 127244018, 127253750, 127254263.

Phenylalanine biosynthesis, chorismate => phenylpyruvate => phenylalanine (module M00024, partly present)
1) Chorismate <=> Prephenate. Reaction R01715 (127242010, 127242954, 127265570), as in step 1 of module M00910.
2) Prephenate => Phenylpyruvate. Prephenate <=> Phenylpyruvate + H2O + CO2 (R01373, EC 4.2.1.51, 4.2.1.91). Catalysed by arogenate/prephenate dehydratase: 127239410, 127244018, 127253750, 127254263.
3) Phenylpyruvate <=> L-Phenylalanine. L-Phenylalanine + 2-Oxoglutarate <=> Phenylpyruvate + L-Glutamate (R00694, EC 2.6.1.1, 2.6.1.5, 2.6.1.9). Catalysed by aspartate aminotransferase, chloroplastic: 127255933; tyrosine aminotransferase: 127247807, 127248078, 127266152, 127266153; histidinol-phosphate aminotransferase: 127244248, 127263670; aspartate aminotransferase, cytoplasmic: 127243477, 127263757; aspartate aminotransferase, mitochondrial: 127254163; bifunctional aspartate aminotransferase and glutamate/aspartate-prephenate aminotransferase: 127258587.

Further reactions
- 3-(4-Hydroxyphenyl)pyruvate <=> L-Tyrosine. L-Tyrosine + 2-Oxoglutarate <=> 3-(4-Hydroxyphenyl)pyruvate + L-Glutamate (R00734, EC 2.6.1.1, 2.6.1.5, 2.6.1.9). Catalysed by aspartate aminotransferase, chloroplastic: 127255933; tyrosine aminotransferase: 127247807, 127248078, 127266152, 127266153; histidinol-phosphate aminotransferase: 127244248, 127263670; aspartate aminotransferase, cytoplasmic: 127243477, 127263757; aspartate aminotransferase, mitochondrial: 127254163; bifunctional aspartate aminotransferase and glutamate/aspartate-prephenate aminotransferase: 127258587.
- L-Arogenate => L-Tyrosine. L-Arogenate + NADP+ <=> L-Tyrosine + CO2 + NADPH + H+ (R00733, EC 1.3.1.78). Catalysed by arogenate dehydrogenase (NADP+), plant: 127239711, 127256231, 127266368.
- Indoleglycerol phosphate <=> Indole. Indoleglycerol phosphate <=> Indole + D-Glyceraldehyde 3-phosphate (R02340, EC 4.2.1.20). Catalysed by tryptophan synthase alpha chain: 127259864; tryptophan synthase beta chain: 127249773, 127253403; tryptophan synthase beta chain: 127243153.
- Indole => L-Tryptophan. L-Serine + Indole <=> L-Tryptophan + H2O (R00674, EC 4.2.1.20). Catalysed by tryptophan synthase alpha chain: 127259864; tryptophan synthase beta chain: 127249773, 127253403; tryptophan synthase beta chain: 127243153.

Modules complete in this genome
- Shikimate pathway, phosphoenolpyruvate + erythrose-4P => chorismate (M00022)
- Tryptophan biosynthesis, chorismate => tryptophan (M00023)
- Tyrosine biosynthesis, chorismate => arogenate => tyrosine (M00040)
- Phenylalanine biosynthesis, chorismate => arogenate => phenylalanine (M00910)
